# L484_008295 targets

Organism: Morus notabilis
Source: PlantRegMap
Method: promoter scan with the factor's binding motif, no further support

Genes with the motif in their promoter (394):
L484_009212, L484_012439, L484_003301, L484_027544, L484_006076, L484_012812, L484_009558, L484_002973, L484_024501, L484_022292, L484_014838, L484_020452, L484_013086, L484_022242, L484_018838, L484_013041, L484_018780, L484_016574, L484_016488, L484_002458, L484_012009, L484_016708, L484_020885, L484_026468, L484_010263,
L484_004017, L484_004677, L484_018072, L484_015688, ADP-ribosylation, L484_002799, L484_007289, L484_012102, L484_009785, L484_019502, L484_027491, L484_015295, L484_015242, L484_016489, L484_027507, L484_014428, L484_002272, L484_004297, L484_011542, L484_015603, L484_006207, L484_005704, L484_008201, L484_018227, L484_008686,
L484_025705, L484_003787, L484_022763, L484_022504, L484_003767, L484_005883, L484_004792, L484_009958, L484_009507, L484_023238, L484_025814, L484_015463, L484_001286, L484_007149, L484_000078, L484_015798, L484_004250, L484_006332, L484_023109, L484_024123, L484_009219, L484_021416, L484_003508, L484_022840, L484_017366,
L484_020869, L484_020115, L484_027766, L484_005825, L484_022029, L484_025409, L484_005091, L484_014463, L484_013345, L484_008826, L484_015831, L484_006248, L484_023262, L484_006832, L484_003513, L484_010339, L484_016106, L484_025298, L484_007344, L484_016183, L484_006597, L484_000865, L484_019366, L484_025082, L484_022009,
L484_001135, L484_015524, L484_025036, L484_017999, L484_002972, L484_016433, L484_000298, L484_023392, L484_016263, L484_025858, L484_001702, L484_020214, L484_008756, L484_019413, L484_013292, L484_026988, L484_017372, L484_012135, L484_003001, L484_020519, L484_011863, L484_006094, L484_021247, L484_005780, L484_003575,
L484_000150, L484_022067, L484_008811, L484_005328, L484_000782, L484_001614, L484_023446, L484_008937, L484_026439, L484_013390, L484_018865, L484_017331, L484_022831, L484_008192, L484_000354, L484_001766, L484_019490, L484_014065, L484_024842, L484_009912, L484_024599, L484_002841, L484_001514, L484_010211, L484_022355,
L484_005668, GDSL, L484_022567, L484_023116, L484_007386, L484_022651, L484_020106, L484_027067, L484_009319, L484_025483, L484_008418, L484_009527, L484_003394, L484_001538, L484_016013, L484_022477, L484_001508, Cytochrome, L484_009985, L484_026669, L484_018677, L484_011369, L484_003400, L484_014503, Probable,
L484_012609, L484_005003, L484_001611, L484_004864, L484_007912, L484_009318, L484_021014, L484_005797, L484_009508, L484_001712, L484_008422, L484_022642, L484_027245, L484_000231, L484_017854, L484_021654, L484_002450, L484_019336, L484_015417, L484_022505, L484_006536, L484_004963, L484_027778, L484_023679, L484_017052,
L484_006359, L484_007001, L484_017831, L484_006990, L484_028067, L484_025765, L484_006737, L484_006942, L484_003156, L484_006831, L484_027980, L484_009231, L484_008041, L484_023115, L484_015556, L484_014865, L484_027753, L484_014504, L484_004157, L484_024573, L484_017416, L484_019628, L484_014038, L484_025963, L484_024858,
L484_010094, L484_027156, L484_027382, L484_003520, L484_000505, L484_022733, L484_027157, L484_008348, L484_025850, L484_012148, L484_017278, L484_021199, L484_022876, L484_022602, L484_006786, L484_011217, L484_021809, L484_011407, L484_010281, L484_022854, L484_006375, L484_018829, L484_018977, L484_004497, L484_019968,
L484_012651, L484_010093, L484_025976, L484_012519, L484_001820, L484_006363, L484_025533, L484_006980, L484_014263, L484_000336, L484_006361, L484_018307, L484_027054, L484_020474, L484_025431, L484_004286, L484_003875, L484_016445, L484_011230, L484_009087, L484_014975, L484_006170, L484_019380, L484_014037, L484_001905,
L484_008548, L484_004862, L484_019080, L484_019697, L484_027977, L484_019237, L484_011255, L484_018069, L484_011632, L484_005390, L484_014848, L484_020774, L484_005809, L484_017023, L484_003016, L484_027909, L484_008162, L484_008026, L484_012667, L484_023728, L484_009402, L484_027601, L484_023113, L484_021454, L484_025729,
L484_025965, Elongation, L484_011833, L484_012537, L484_001592, L484_001400, L484_004138, L484_023400, L484_021607, L484_003411, L484_007513, L484_006499, L484_013887, L484_016362, L484_010289, L484_021912, L484_021813, L484_016461, L484_013831, L484_019205, L484_022244, L484_011256, L484_003250, L484_019455, L484_010006,
L484_001068, L484_001324, L484_002210, L484_011744, L484_010368, L484_020279, L484_021902, L484_010996, L484_017893, L484_019234, L484_006558, L484_013850, L484_004496, L484_000541, L484_017029, L484_017295, L484_020368, L484_019664, L484_014535, L484_015429, L484_021675, L484_020480, L484_017228, L484_011671, L484_006503,
L484_001238, L484_009682, L484_007282, L484_022735, L484_007855, L484_002207, L484_028098, L484_004086, L484_008463, L484_027839, L484_026391, L484_015503, L484_001051, L484_002255, L484_026182, L484_015815, L484_020222, L484_025264, L484_006290, L484_013824, L484_009580, L484_015248, L484_000006, L484_009707, L484_005847,
L484_006770, L484_009453, L484_007957, L484_018006, L484_007460, L484_023390, L484_028030, L484_014601, L484_005035, L484_001307, L484_009797, L484_004141, L484_001927, L484_013074, L484_025225, L484_020456, L484_011125, L484_025380, L484_023505
